Pathway: Lysine biosynthesis - Sphingomonas rhizophila
KEGG pathway srhi00300
Organism: Sphingomonas rhizophila (Prokaryotes > Bacteria > Alphaproteobacteria > Sphingomonas)
Derived from the reference map by orthology, which does not show that the pathway is active here.
Class: Metabolism > Amino acid metabolism

## Lysine biosynthesis, succinyl-DAP pathway, aspartate => lysine (module M00016, partly present)
Step 1: L-Aspartate => 4-Phospho-L-aspartate. Reaction R00480. No gene is listed for this step.
Step 2: 4-Phospho-L-aspartate => L-Aspartate 4-semialdehyde. L-Aspartate 4-semialdehyde + Orthophosphate + NADP+ <=> 4-Phospho-L-aspartate + NADPH + H+ (R02291, EC 1.2.1.11). Catalysed by aspartate-semialdehyde dehydrogenase: H9L12_04435.
Step 3: L-Aspartate 4-semialdehyde => (2S,4S)-4-Hydroxy-2,3,4,5-tetrahydrodipicolinate. L-Aspartate 4-semialdehyde + Pyruvate <=> (2S,4S)-4-Hydroxy-2,3,4,5-tetrahydrodipicolinate + H2O (R10147, EC 4.3.3.7). Catalysed by 4-hydroxy-tetrahydrodipicolinate synthase: H9L12_05420.
Step 4: (2S,4S)-4-Hydroxy-2,3,4,5-tetrahydrodipicolinate => 2,3,4,5-Tetrahydrodipicolinate. 2,3,4,5-Tetrahydrodipicolinate + NAD+ + H2O <=> (2S,4S)-4-Hydroxy-2,3,4,5-tetrahydrodipicolinate + NADH + H+ (R04198, EC 1.17.1.8). Catalysed by 4-hydroxy-tetrahydrodipicolinate reductase: H9L12_06850. Alternatively: 2,3,4,5-Tetrahydrodipicolinate + NADP+ + H2O <=> (2S,4S)-4-Hydroxy-2,3,4,5-tetrahydrodipicolinate + NADPH + H+ (R04199, EC 1.17.1.8). Catalysed by 4-hydroxy-tetrahydrodipicolinate reductase: H9L12_06850.
Step 5: 2,3,4,5-Tetrahydrodipicolinate => N-Succinyl-2-L-amino-6-oxoheptanedioate. Succinyl-CoA + 2,3,4,5-Tetrahydrodipicolinate + H2O <=> CoA + N-Succinyl-2-L-amino-6-oxoheptanedioate (R04365, EC 2.3.1.117). Catalysed by 2,3,4,5-tetrahydropyridine-2,6-dicarboxylate N-succinyltransferase: dapD (H9L12_11040).
Step 6: N-Succinyl-2-L-amino-6-oxoheptanedioate <=> N-Succinyl-LL-2,6-diaminoheptanedioate. N-Succinyl-LL-2,6-diaminoheptanedioate + 2-Oxoglutarate <=> N-Succinyl-2-L-amino-6-oxoheptanedioate + L-Glutamate (R04475, EC 2.6.1.17). Catalysed by acetylornithine/N-succinyldiaminopimelate aminotransferase: H9L12_06575.
Step 7: N-Succinyl-LL-2,6-diaminoheptanedioate => LL-2,6-Diaminoheptanedioate. N-Succinyl-LL-2,6-diaminoheptanedioate + H2O <=> Succinate + LL-2,6-Diaminoheptanedioate (R02734, EC 3.5.1.18). Catalysed by succinyl-diaminopimelate desuccinylase: dapE (H9L12_06080).
Step 8: LL-2,6-Diaminoheptanedioate <=> meso-2,6-Diaminoheptanedioate (R02735, EC 5.1.1.7). Catalysed by diaminopimelate epimerase: H9L12_05225.
Step 9: meso-2,6-Diaminoheptanedioate => L-Lysine. meso-2,6-Diaminoheptanedioate <=> L-Lysine + CO2 (R00451, EC 4.1.1.20). Catalysed by diaminopimelate decarboxylase: H9L12_05665.

## Further reactions
meso-2,6-Diaminoheptanedioate => UDP-N-acetylmuramoyl-L-alanyl-gamma-D-glutamyl-meso-2,6-diaminopimelate. ATP + UDP-N-acetylmuramoyl-L-alanyl-D-glutamate + meso-2,6-Diaminoheptanedioate <=> ADP + Orthophosphate + UDP-N-acetylmuramoyl-L-alanyl-gamma-D-glutamyl-meso-2,6-diaminopimelate (R02788, EC 6.3.2.13). Catalysed by UDP-N-acetylmuramoyl-L-alanyl-D-glutamate--2,6-diaminopimelate ligase: H9L12_08965.
UDP-N-acetylmuramoyl-L-alanyl-gamma-D-glutamyl-meso-2,6-diaminopimelate => UDP-N-acetylmuramoyl-L-alanyl-D-glutamyl-6-carboxy-L-lysyl-D-alanyl-D-alanine. ATP + UDP-N-acetylmuramoyl-L-alanyl-gamma-D-glutamyl-meso-2,6-diaminopimelate + D-Alanyl-D-alanine <=> ADP + Orthophosphate + UDP-N-acetylmuramoyl-L-alanyl-D-glutamyl-6-carboxy-L-lysyl-D-alanyl-D-alanine (R04617, EC 6.3.2.10). Catalysed by UDP-N-acetylmuramoyl-tripeptide--D-alanyl-D-alanine ligase: H9L12_08960.
L-Homoserine <=> L-Aspartate 4-semialdehyde. L-Homoserine + NAD+ <=> L-Aspartate 4-semialdehyde + NADH + H+ (R01773, EC 1.1.1.3). Catalysed by homoserine dehydrogenase: H9L12_10680.
L-Homoserine <=> L-Aspartate 4-semialdehyde. L-Homoserine + NADP+ <=> L-Aspartate 4-semialdehyde + NADPH + H+ (R01775, EC 1.1.1.3). Catalysed by homoserine dehydrogenase: H9L12_10680.

## Compounds on the reference map, across all species
Acetyl-CoA; 2-Oxoglutarate; L-Lysine; L-Aspartate; L-Homoserine; 2-Oxoadipate; L-Aspartate 4-semialdehyde; N6-(L-1,3-Dicarboxypropyl)-L-lysine; LL-2,6-Diaminoheptanedioate; meso-2,6-Diaminoheptanedioate; L-2-Aminoadipate; (R)-2-Hydroxybutane-1,2,4-tricarboxylate; 4-Phospho-L-aspartate; L-2-Amino-6-oxoheptanedioate; 2,3,4,5-Tetrahydrodipicolinate; (Z)-But-1-ene-1,2,4-tricarboxylate; L-2-Aminoadipate 6-semialdehyde; N6-Acetyl-LL-2,6-diaminoheptanedioate; N-Succinyl-LL-2,6-diaminoheptanedioate; N-Succinyl-2-L-amino-6-oxoheptanedioate; UDP-N-acetylmuramoyl-L-alanyl-gamma-D-glutamyl-meso-2,6-diaminopimelate; UDP-N-acetylmuramoyl-L-alanyl-D-glutamyl-6-carboxy-L-lysyl-D-alanyl-D-alanine; alpha-Aminoadipoyl-S-acyl enzyme; N-Acetyl-L-2-amino-6-oxopimelate; L-2-Aminoadipate adenylate; Homoisocitrate; L-Pyrrolysine; LysW-gamma-L-alpha-aminoadipate; LysW-gamma-L-alpha-aminoadipyl 6-phosphate; LysW-gamma-L-alpha-aminoadipate 6-semialdehyde; LysW-gamma-L-lysine; (2S,4S)-4-Hydroxy-2,3,4,5-tetrahydrodipicolinate; (2R,3R)-3-Methylornithine; (2R,3R)-3-Methylornithinyl-N6-lysine; (2R,3R)-3-Methylglutamyl-5-semialdehyde-N6-lysine

## Related pathways
Glycolysis / Gluconeogenesis; Citrate cycle (TCA cycle); Alanine, aspartate and glutamate metabolism; Glycine, serine and threonine metabolism; Lysine degradation; Peptidoglycan biosynthesis; Pyruvate metabolism
